Transferases: transferring one-carbon groups (EC 2.1) in the metabolic network seed_Seed224308_1 of Bacillus subtilis (strain 168)

- Carbamoyl-phosphate:L-ornithine carbamoyltransferase (rxn01019): carbamoyl phosphate + L-ornithine => H(+) + L-citrulline + phosphate [cytoplasm]. Genes: peg.1126. EC 2.1.3.3
- Methyltransferase (rxn11944): S-adenosyl-L-homocysteine + H(+) + 5-methyltetrahydropteroyltri-L-glutamate <=> tetrahydropteroyltri-L-glutamate + S-adenosyl-L-methionine [cytoplasm]. Genes: peg.1320. EC 2.1.1.-
- S-aminomethyldihydrolipoylprotein:(6S)-tetrahydrofolate aminomethyltransferase (ammonia-forming) (rxn06600): (6S)-5,6,7,8-tetrahydrofolate + S Aminomethyldihydrolipoylprotein => (6R)-5,10-methylene-5,6,7,8-tetrahydrofolate + NH4(+) + Dihydrolipolprotein [cytoplasm]. Genes: peg.2461 and peg.3285. EC 2.1.2.10
- 5-Methyltetrahydrofolate:L-homocysteine S-methyltransferase (rxn00693): (6S)-5,6,7,8-tetrahydrofolate + L-methionine <=> (6S)-5-methyl-5,6,7,8-tetrahydrofolate + L-homocysteine [cytoplasm]. EC 2.1.1.13
- 5-Methyltetrahydropteroyltri-L-glutamate:L-homocysteine S-methyltransferase (rxn03052): tetrahydropteroyltri-L-glutamate + L-methionine <=> L-homocysteine + 5-methyltetrahydropteroyltri-L-glutamate [cytoplasm]. Genes: peg.1320. EC 2.1.1.14
- S-Adenosyl-L-methionine:DNA (cytosine-5-)-methyltransferase (rxn06799): S-adenosyl-L-methionine + DNA cytosine => S-adenosyl-L-homocysteine + DNA 5-methylcytosine [cytoplasm]. Genes: peg.2731. EC 2.1.1.37
- R06859 (rxn04674): S-adenosyl-L-methionine + demethylphylloquinone => S-adenosyl-L-homocysteine + phylloquinone + H(+) [cytoplasm]. Genes: peg.317 or peg.2279. EC 2.1.1.163
- 10-Formyltetrahydrofolate:5'-phosphoribosylglycinamide formyltransferase (rxn03004): N(2)-formyl-N(1)-(5-phospho-beta-D-ribosyl)glycinamide + (6S)-5,6,7,8-tetrahydrofolate + H(+) <=> N(1)-(5-phospho-beta-D-ribosyl)glycinamide + (6R)-10-formyltetrahydrofolate [cytoplasm]. Genes: peg.652. EC 2.1.2.2
- 5,10-Methylenetetrahydrofolate:glycine hydroxymethyltransferase (rxn00692): (6S)-5,6,7,8-tetrahydrofolate + L-serine <=> (6R)-5,10-methylene-5,6,7,8-tetrahydrofolate + glycine + H2O [cytoplasm]. Genes: peg.3697. EC 2.1.2.1
- 5,10-Methylenetetrahydrofolate:3-methyl-2-oxobutanoate hydroxymethyltransferase (rxn00912): (6S)-5,6,7,8-tetrahydrofolate + 2-dehydropantoate <=> (6R)-5,10-methylene-5,6,7,8-tetrahydrofolate + 3-methyl-2-oxobutanoate + H2O [cytoplasm]. Genes: peg.2247. EC 2.1.2.11
- 5,10-Methylenetetrahydrofolate:dUMP C-methyltransferase (rxn01520): (6R)-5,10-methylene-5,6,7,8-tetrahydrofolate + dUMP => dTMP + 7,8-dihydrofolate [cytoplasm]. Genes: peg.1772 or peg.2188. EC 2.1.1.45
- 10-Formyltetrahydrofolate:5'-phosphoribosyl-5-amino-4-imidazolecarboxamide formyltransferase (rxn03137): 5-amino-1-(5-phospho-beta-D-ribosyl)imidazole-4-carboxamide + (6R)-10-formyltetrahydrofolate <=> (6S)-5,6,7,8-tetrahydrofolate + 5-formamido-1-(5-phospho-D-ribosyl)imidazole-4-carboxamide [cytoplasm]. Genes: peg.653. EC 2.1.2.3
- S-adenosyl-L-methionine:uroporphyrin-III C-methyltransferase (rxn02287): 2 S-adenosyl-L-homocysteine + Precorrin 2 + 2 H(+) <=> 2 S-adenosyl-L-methionine + uroporphyrinogen III [cytoplasm]. Genes: peg.1563 or peg.329. EC 2.1.1.107
- S-Adenosyl-L-methionine:L-homocysteine S-methyltransferase (rxn00452): S-adenosyl-L-methionine + L-homocysteine => S-adenosyl-L-homocysteine + H(+) + L-methionine [cytoplasm]. Genes: peg.242. EC 2.1.1.10
- UDP-L-rhamnose:flavonol-3-O-D-glucoside L-rhamnosyltransferase (rxn03397): S-adenosyl-L-methionine + 6-methoxy-2-all-trans-octaprenyl-1,4-benzoquinone => S-adenosyl-L-homocysteine + 2-methoxy-5-methyl-6-all-trans-octaprenyl-1,4-benzoquinone + H(+) [cytoplasm]. Genes: peg.317 or peg.2279. EC 2.1.1.163, 2.1.1.201
- carbamoyl-phosphate:L-aspartate carbamoyltransferase (rxn01018): L-aspartate + carbamoyl phosphate => N-carbamoyl-L-aspartate + H(+) + phosphate [cytoplasm]. Genes: peg.1551. EC 2.1.3.2
